AGORA2 Paeniclostridium sordellii W3025: Glycerophospholipid metabolism (part 1 of 2)
Organism: Paeniclostridium sordellii W3025
148 reactions and 19 genes.
Reactions are grouped by the subsystem they have in other AGORA2 strains.

- 14-methyl-hexa-decanoyl-ACP + Coenzyme A <-> acyl carrier protein + fa12coa,Anteiso-C17:0 CoA Anteisoheptadecanoyl-CoA in the cytoplasm. 14-methyl-hexa-decanoyl-ACP[acyl-carrier-protein] transferase (EC 2.3.1.180), encoded by Paeniclostridium_sordellii_W3025__.RAST.CDS.2456. MetaNetX MNXR53361.
- 2-methylbutanoyl-CoA(4-) + acyl carrier protein <-> 2-methylbutanoyl-ACP,2-methylbutyryl-ACP + Coenzyme A in the cytoplasm. 2-methylbutanoyl-CoA[acyl-carrier-protein] transferase (EC 2.3.1.180), encoded by Paeniclostridium_sordellii_W3025__.RAST.CDS.2456. MetaNetX MNXR53357.
- 12-methyl-tetra-decanoyl-ACP + Coenzyme A <-> acyl carrier protein + fa4coa,Anteiso-C15:0 CoA Anteisopentadecanoyl-CoA in the cytoplasm. 12-methyl-tetra-decanoyl-ACP[acyl-carrier-protein] transferase (EC 2.3.1.180), encoded by Paeniclostridium_sordellii_W3025__.RAST.CDS.2456. MetaNetX MNXR53360.
- acyl carrier protein + isobutyryl-CoA(4-) <-> 2-methylpropionyl-ACP,isobutyryl-ACP + Coenzyme A in the cytoplasm. 2-methylpropionyl-CoA[acyl-carrier-protein] transferase (EC 2.3.1.180), encoded by Paeniclostridium_sordellii_W3025__.RAST.CDS.2456. MetaNetX MNXR53359.
- 14-methyl-pentadecanoyl-ACP + Coenzyme A <-> acyl carrier protein + fa6coa,Iso-C16:0 CoA Isohexadecanoyl-CoA in the cytoplasm. 14-methyl-pentadecanoyl-ACP[acyl-carrier-protein] transferase (EC 2.3.1.180), encoded by Paeniclostridium_sordellii_W3025__.RAST.CDS.2456. MetaNetX MNXR53365.
- 15-methyl-hexa-decanoyl-ACP + Coenzyme A <-> acyl carrier protein + fa11coa, Iso-C17:0 CoA Isoheptadecanoyl-CoA in the cytoplasm. 15-methyl-hexa-decanoyl-ACP[acyl-carrier-protein] transferase (EC 2.3.1.180), encoded by Paeniclostridium_sordellii_W3025__.RAST.CDS.2456. MetaNetX MNXR53363.
- 13-methyl-tetra-decanoyl-ACP + Coenzyme A <-> acyl carrier protein + fa3coa,Iso-C15:0 CoA Isopentadecanoyl-CoA in the cytoplasm. 13-methyl-tetra-decanoyl-ACP[acyl-carrier-protein] transferase (EC 2.3.1.180), encoded by Paeniclostridium_sordellii_W3025__.RAST.CDS.2456. MetaNetX MNXR53362.
- 12-methyl-tridecanoyl-ACP + Coenzyme A <-> acyl carrier protein + fa1coa,Iso-C14:0 CoA Isotetradecanoyl-CoA in the cytoplasm. 12-methyl-tridecanoyl-ACP[acyl-carrier-protein] transferase (EC 2.3.1.180), encoded by Paeniclostridium_sordellii_W3025__.RAST.CDS.2456. MetaNetX MNXR53364.
- acyl carrier protein + Isovaleryl-CoA <-> 3-methylbutanoyl-ACP,isovaleryl-ACP + Coenzyme A in the cytoplasm. 3-methylbutanoyl-CoA[acyl-carrier-protein] transferase (EC 2.3.1.180), encoded by Paeniclostridium_sordellii_W3025__.RAST.CDS.2456. MetaNetX MNXR53358.
- Coenzyme A + Palmitoyl-ACP (n-C16:0ACP) <-> acyl carrier protein + Palmitoyl-CoA (n-C16:0CoA) in the cytoplasm. hexadecanoyl-ACP[acyl-carrier-protein] transferase (EC 2.3.1.180), encoded by Paeniclostridium_sordellii_W3025__.RAST.CDS.2456. MetaNetX MNXR78083.
- Coenzyme A + Octadecanoyl-ACP (n-C18:0ACP) <-> acyl carrier protein + Stearoyl-CoA (n-C18:0CoA) in the cytoplasm. stearyl-ACP[acyl-carrier-protein] transferase (EC 2.3.1.180), encoded by Paeniclostridium_sordellii_W3025__.RAST.CDS.2456. MetaNetX MNXR53368.
- Coenzyme A + Myristoyl-ACP (n-C14:0ACP) <-> acyl carrier protein + Tetradecanoyl-CoA (n-C14:0CoA) in the cytoplasm. tetradecanoyl-ACP[acyl-carrier-protein] transferase (EC 2.3.1.180), encoded by Paeniclostridium_sordellii_W3025__.RAST.CDS.2456. MetaNetX MNXR53366.
- 1-tetradecanoyl-sn-glycerol 3-phosphate + Tetradecanoyl-CoA (n-C14:0CoA) -> Coenzyme A + 1,2-ditetradecanoyl-sn-glycerol 3-phosphate in the cytoplasm. myristoyl-1-acylglycerol-3-phosphate O-acyltransferase (EC 2.3.1.51), encoded by Paeniclostridium_sordellii_W3025__.RAST.CDS.659 or Paeniclostridium_sordellii_W3025__.RAST.CDS.693. MetaNetX MNXR94333.
- CTP + proton + 1,2-ditetradecanoyl-sn-glycerol 3-phosphate -> CDP-1,2-ditetradecanoylglycerol + Diphosphate in the cytoplasm. CDP-diacylglycerol synthetase (n-C14:0) (EC 2.7.7.41), encoded by Paeniclostridium_sordellii_W3025__.RAST.CDS.2147. MetaNetX MNXR82152.
- CDP-1,2-ditetradecanoylglycerol + Glycerol 3-phosphate -> CMP + proton + Phosphatidylglycerophosphate (ditetradecanoyl, n-C14:0) in the cytoplasm. Phosphatidylglycerol synthase (n-C14:0) (EC 2.7.8.5), encoded by Paeniclostridium_sordellii_W3025__.RAST.CDS.2160 or Paeniclostridium_sordellii_W3025__.RAST.CDS.1701. MetaNetX MNXR69693.
- 1-octadecanoyl-sn-glycerol 3-phosphate + Stearoyl-CoA (n-C18:0CoA) -> Coenzyme A + 1,2-dioctadecanoyl-sn-glycerol 3-phosphate in the cytoplasm. stearoyl-1-acylglycerol-3-phosphate O-acyltransferase (EC 2.3.1.51), encoded by Paeniclostridium_sordellii_W3025__.RAST.CDS.693 or Paeniclostridium_sordellii_W3025__.RAST.CDS.659. MetaNetX MNXR94334.
- CTP + proton + 1,2-dioctadecanoyl-sn-glycerol 3-phosphate -> CDP-1,2-dioctadecanoylglycerol + Diphosphate in the cytoplasm. CDP-diacylglycerol synthetase (n-C18:0) (EC 2.7.7.41), encoded by Paeniclostridium_sordellii_W3025__.RAST.CDS.2147. MetaNetX MNXR82154.
- CDP-1,2-dioctadecanoylglycerol + Glycerol 3-phosphate -> CMP + proton + Phosphatidylglycerophosphate (dioctadecanoyl, n-C18:0) in the cytoplasm. Phosphatidylglycerol synthase (n-C18:0) (EC 2.7.8.5), encoded by Paeniclostridium_sordellii_W3025__.RAST.CDS.1701 or Paeniclostridium_sordellii_W3025__.RAST.CDS.2160. MetaNetX MNXR69698.
- Water + Phosphatidylglycerophosphate (dioctadecanoyl, n-C18:0) -> Phosphatidylglycerol (dioctadecanoyl, n-C18:0) + hydrogenphosphate in the cytoplasm. phosphatidylglycerol phosphate phosphatase (n-C18:0) (EC 3.1.3.27), no gene assigned. MetaNetX MNXR69686.
- 2 Phosphatidylglycerol (dioctadecanoyl, n-C18:0) <-> cardiolipin (tetraoctadecanoyl, n-C18:0) + Glycerol in the cytoplasm. stearoyl-cardiolipin synthase (EC 2.7.8.-), encoded by Paeniclostridium_sordellii_W3025__.RAST.CDS.3032 or Paeniclostridium_sordellii_W3025__.RAST.CDS.2787. MetaNetX MNXR80555.
- 2 Phosphatidylglycerol (ditetradecanoyl, n-C14:0) <-> cardiolipin (tetratetradecanoyl, n-C14:0) + Glycerol in the cytoplasm. myristoyl-cardiolipin synthase (EC 2.7.8.-), encoded by Paeniclostridium_sordellii_W3025__.RAST.CDS.2787 or Paeniclostridium_sordellii_W3025__.RAST.CDS.3032. MetaNetX MNXR94338.
- 2 Phosphatidylglycerol (dihexadecanoyl, n-C16:0) <-> cardiolipin (tetrahexadecanoyl, n-C16:0) + Glycerol in the cytoplasm. palmitoyl-cardiolipin synthase (EC 2.7.8.-), encoded by Paeniclostridium_sordellii_W3025__.RAST.CDS.2787 or Paeniclostridium_sordellii_W3025__.RAST.CDS.3032. MetaNetX MNXR80553.
- 2 Phosphatidylglycerol (12-methyl-tetradecanoyl, anteiso-C15) <-> cardiolipin (12-methyl-tetradecanoyl, anteiso-C15) + Glycerol in the cytoplasm. anteisopentadecanoyl-cardiolipin synthase (EC 2.7.8.-), encoded by Paeniclostridium_sordellii_W3025__.RAST.CDS.2787 or Paeniclostridium_sordellii_W3025__.RAST.CDS.3032. MetaNetX MNXR80560.
- 2 Phosphatidylglycerol (14-methyl-hexadecanoyl, anteiso-C17) <-> cardiolipin (14-methyl-hexadecanoyl, anteiso-C17) + Glycerol in the cytoplasm. anteisoheptadecanoyl-cardiolipin synthase (EC 2.7.8.-), encoded by Paeniclostridium_sordellii_W3025__.RAST.CDS.2787 or Paeniclostridium_sordellii_W3025__.RAST.CDS.3032. MetaNetX MNXR80557.
- 2 Phosphatidylglycerol (12-methyltridecanoyl, iso-C14) <-> cardiolipin (12-methyl-tridecanoyl, iso-C14) + Glycerol in the cytoplasm. isotetradecanoyl-cardiolipin synthase (EC 2.7.8.-), encoded by Paeniclostridium_sordellii_W3025__.RAST.CDS.3032 or Paeniclostridium_sordellii_W3025__.RAST.CDS.2787. MetaNetX MNXR80558.
- 2 Phosphatidylglycerol (13-methyltetradecanoyl, iso-C15) <-> cardiolipin (13-methyl-tetradecanoyl, iso-C15) + Glycerol in the cytoplasm. isopentadecanoyl-cardiolipin synthase (EC 2.7.8.-), encoded by Paeniclostridium_sordellii_W3025__.RAST.CDS.3032 or Paeniclostridium_sordellii_W3025__.RAST.CDS.2787. MetaNetX MNXR80559.
- 2 Phosphatidylglycerol (14-methylpentadecanoyl, iso-C16) <-> cardiolipin (14-methyl-pentadecanoyl, iso-C16) + Glycerol in the cytoplasm. isohexadecanoyl-cardiolipin synthase (EC 2.7.8.-), encoded by Paeniclostridium_sordellii_W3025__.RAST.CDS.2787 or Paeniclostridium_sordellii_W3025__.RAST.CDS.3032. MetaNetX MNXR80561.
- 2 Phosphatidylglycerol (15-methyl-hexadecanoyl, iso-C17) <-> cardiolipin (15-methyl-hexadecanoyl, iso-C17) + Glycerol in the cytoplasm. isoheptadecanoyl-cardiolipin synthase (EC 2.7.8.-), encoded by Paeniclostridium_sordellii_W3025__.RAST.CDS.3032 or Paeniclostridium_sordellii_W3025__.RAST.CDS.2787. MetaNetX MNXR80556.
- Glycerol + Nicotinamide adenine dinucleotide -> glycerone + proton + Nicotinamide adenine dinucleotide - reduced in the cytoplasm. Glycerol dehydrogenase (EC 1.1.1.6), encoded by Paeniclostridium_sordellii_W3025__.RAST.CDS.2627. MetaNetX MNXR69172.
- ATP + glycerone -> ADP + Dihydroxyacetone phosphate + proton in the cytoplasm. dihydroxyacetone kinase (EC 2.7.1.29), encoded by Paeniclostridium_sordellii_W3025__.RAST.CDS.2626. MetaNetX MNXR1537.
- Glycerol 3-phosphate + Nicotinamide adenine dinucleotide <-> Dihydroxyacetone phosphate + proton + Nicotinamide adenine dinucleotide - reduced in the cytoplasm. Glycerol-3-Phosphate Dehydrogenase (NAD) (EC 1.1.1.94), encoded by Paeniclostridium_sordellii_W3025__.RAST.CDS.2511. MetaNetX MNXR2438.
- ATP + Glycerol -> ADP + Glycerol 3-phosphate + proton in the cytoplasm. Glycerol Kinase (EC 2.7.1.30), encoded by Paeniclostridium_sordellii_W3025__.RAST.CDS.2182 or Paeniclostridium_sordellii_W3025__.RAST.CDS.1477. Rhea 21647; KEGG R00847; MetaNetX MNXR100348.
- Dodecanoyl-ACP (n-C12:0ACP) + Glycerol 3-phosphate -> 1-acyl-sn-glycerol 3-phosphate(2-) + acyl carrier protein in the cytoplasm. glycerol-3-phosphate acyltransferase (C12:0) (EC 2.3.1.15), encoded by Paeniclostridium_sordellii_W3025__.RAST.CDS.2512 and Paeniclostridium_sordellii_W3025__.RAST.CDS.2459. MetaNetX MNXR55513.
- 1-acyl-sn-glycerol 3-phosphate(2-) + Dodecanoyl-ACP (n-C12:0ACP) -> acyl carrier protein + 1,2-didodecanoyl-sn-glycerol 3-phosphate in the cytoplasm. 1-tetradecanoyl-sn-glycerol 3-phosphate O-acyltransferase (n-C12:0) (EC 2.3.1.51), encoded by Paeniclostridium_sordellii_W3025__.RAST.CDS.693 or Paeniclostridium_sordellii_W3025__.RAST.CDS.659. MetaNetX MNXR68311.
- CTP + proton + 1,2-didodecanoyl-sn-glycerol 3-phosphate -> CDP-1,2-didodecanoylglycerol + Diphosphate in the cytoplasm. CDP-diacylglycerol synthetase (n-C12:0) (EC 2.7.7.41), encoded by Paeniclostridium_sordellii_W3025__.RAST.CDS.2147. MetaNetX MNXR68647.
- CDP-1,2-didodecanoylglycerol + Glycerol 3-phosphate -> CMP + proton + Phosphatidylglycerophosphate (didodecanoyl, n-C12:0) in the cytoplasm. Phosphatidylglycerol synthase (n-C12:0) (EC 2.7.8.5), encoded by Paeniclostridium_sordellii_W3025__.RAST.CDS.1701 or Paeniclostridium_sordellii_W3025__.RAST.CDS.2160. MetaNetX MNXR69692.
- 1-acyl-sn-glycerol 3-phosphate(2-) + Water -> laurate + Glycerol 3-phosphate + proton in the cytoplasm. Lysophospholipase L1 (2-acylglycerophosphotidate, n-C12:0) (EC 3.1.1.5), encoded by Paeniclostridium_sordellii_W3025__.RAST.CDS.390. MetaNetX MNXR3269.
- Glycerol 3-phosphate + Myristoyl-ACP (n-C14:0ACP) -> 1-tetradecanoyl-sn-glycerol 3-phosphate + acyl carrier protein in the cytoplasm. glycerol-3-phosphate acyltransferase (C14:0) (EC 2.3.1.15), encoded by Paeniclostridium_sordellii_W3025__.RAST.CDS.2512 and Paeniclostridium_sordellii_W3025__.RAST.CDS.2459. MetaNetX MNXR69065.
- 1-tetradecanoyl-sn-glycerol 3-phosphate + Myristoyl-ACP (n-C14:0ACP) -> acyl carrier protein + 1,2-ditetradecanoyl-sn-glycerol 3-phosphate in the cytoplasm. 1-tetradecanoyl-sn-glycerol 3-phosphate O-acyltransferase (n-C14:0) (EC 2.3.1.51), encoded by Paeniclostridium_sordellii_W3025__.RAST.CDS.659 or Paeniclostridium_sordellii_W3025__.RAST.CDS.693. MetaNetX MNXR81582.
- 1-tetradecanoyl-sn-glycerol 3-phosphate + Water -> Glycerol 3-phosphate + proton + tetradecanoate (n-C14:0) in the cytoplasm. Lysophospholipase L1 (2-acylglycerophosphotidate, n-C14:0) (EC 3.1.1.5), encoded by Paeniclostridium_sordellii_W3025__.RAST.CDS.390. MetaNetX MNXR3270.
- Glycerol 3-phosphate + cis-tetradec-7-enoyl-[acyl-carrier protein] (n-C14:1) -> 1-tetradec-7-enoyl-sn-glycerol 3-phosphate + acyl carrier protein in the cytoplasm. glycerol-3-phosphate acyltransferase (C14:1) (EC 2.3.1.15), encoded by Paeniclostridium_sordellii_W3025__.RAST.CDS.2512 and Paeniclostridium_sordellii_W3025__.RAST.CDS.2459. MetaNetX MNXR69066.
- 1-tetradec-7-enoyl-sn-glycerol 3-phosphate + cis-tetradec-7-enoyl-[acyl-carrier protein] (n-C14:1) -> acyl carrier protein + 1,2-ditetradec-7-enoyl-sn-glycerol 3-phosphate in the cytoplasm. 1-tetradec-7-enoyl-sn-glycerol 3-phosphate O-acyltransferase (n-C14:1) (EC 2.3.1.51), encoded by Paeniclostridium_sordellii_W3025__.RAST.CDS.693 or Paeniclostridium_sordellii_W3025__.RAST.CDS.659. MetaNetX MNXR68313.
- CTP + proton + 1,2-ditetradec-7-enoyl-sn-glycerol 3-phosphate -> CDP-1,2-ditetradec-7-enoylglycerol + Diphosphate in the cytoplasm. CDP-diacylglycerol synthetase (n-C14:1) (EC 2.7.7.41), encoded by Paeniclostridium_sordellii_W3025__.RAST.CDS.2147. MetaNetX MNXR68649.
- CDP-1,2-ditetradec-7-enoylglycerol + Glycerol 3-phosphate -> CMP + proton + Phosphatidylglycerophosphate (ditetradec-7-enoyl, n-C14:1) in the cytoplasm. Phosphatidylglycerol synthase (n-C14:1) (EC 2.7.8.5), encoded by Paeniclostridium_sordellii_W3025__.RAST.CDS.2160 or Paeniclostridium_sordellii_W3025__.RAST.CDS.1701. MetaNetX MNXR69694.
- 1-tetradec-7-enoyl-sn-glycerol 3-phosphate + Water -> Glycerol 3-phosphate + proton + tetradecenoate (n-C14:1) in the cytoplasm. Lysophospholipase L1 (2-acylglycerophosphotidate, n-C14:1) (EC 3.1.1.5), encoded by Paeniclostridium_sordellii_W3025__.RAST.CDS.390. MetaNetX MNXR69333.
- Glycerol 3-phosphate + Palmitoyl-ACP (n-C16:0ACP) -> 1-hexadecanoyl-sn-glycerol 3-phosphate + acyl carrier protein in the cytoplasm. glycerol-3-phosphate acyltransferase (C16:0) (EC 2.3.1.15), encoded by Paeniclostridium_sordellii_W3025__.RAST.CDS.2459 and Paeniclostridium_sordellii_W3025__.RAST.CDS.2512. MetaNetX MNXR69067.
- 1-hexadecanoyl-sn-glycerol 3-phosphate + Palmitoyl-CoA (n-C16:0CoA) -> Coenzyme A + 1,2-dihexadecanoyl-sn-glycerol 3-phosphate in the cytoplasm. palmitoyl-1-acylglycerol-3-phosphate O-acyltransferase (EC 2.3.1.51), encoded by Paeniclostridium_sordellii_W3025__.RAST.CDS.659 or Paeniclostridium_sordellii_W3025__.RAST.CDS.693. MetaNetX MNXR94332.
- CTP + proton + 1,2-dihexadecanoyl-sn-glycerol 3-phosphate -> CDP-1,2-dihexadecanoylglycerol + Diphosphate in the cytoplasm. CDP-diacylglycerol synthetase (n-C16:0) (EC 2.7.7.41), encoded by Paeniclostridium_sordellii_W3025__.RAST.CDS.2147. MetaNetX MNXR82153.
- CDP-1,2-dihexadecanoylglycerol + Glycerol 3-phosphate -> CMP + proton + Phosphatidylglycerophosphate (dihexadecanoyl, n-C16:0) in the cytoplasm. Phosphatidylglycerol synthase (n-C16:0) (EC 2.7.8.5), encoded by Paeniclostridium_sordellii_W3025__.RAST.CDS.2160 or Paeniclostridium_sordellii_W3025__.RAST.CDS.1701. MetaNetX MNXR69695.
- 1-hexadecanoyl-sn-glycerol 3-phosphate + Palmitoyl-ACP (n-C16:0ACP) -> acyl carrier protein + 1,2-dihexadecanoyl-sn-glycerol 3-phosphate in the cytoplasm. 1-hexadecanoyl-sn-glycerol 3-phosphate O-acyltransferase (n-C16:0) (EC 2.3.1.51), encoded by Paeniclostridium_sordellii_W3025__.RAST.CDS.659 or Paeniclostridium_sordellii_W3025__.RAST.CDS.693. MetaNetX MNXR81583.
- 1-hexadecanoyl-sn-glycerol 3-phosphate + Water -> Glycerol 3-phosphate + proton + Hexadecanoate (n-C16:0) in the cytoplasm. Lysophospholipase L1 (2-acylglycerophosphotidate, n-C16:0) (EC 3.1.1.5), encoded by Paeniclostridium_sordellii_W3025__.RAST.CDS.390. MetaNetX MNXR69334.
- Glycerol 3-phosphate + cis-hexadec-9-enoyl-[acyl-carrier protein] (n-C16:1) -> 1-hexadec-9-enoyl-sn-glycerol 3-phosphate + acyl carrier protein in the cytoplasm. glycerol-3-phosphate acyltransferase (C16:1) (EC 2.3.1.15), encoded by Paeniclostridium_sordellii_W3025__.RAST.CDS.2459 and Paeniclostridium_sordellii_W3025__.RAST.CDS.2512. MetaNetX MNXR82925.
- 1-hexadec-9-enoyl-sn-glycerol 3-phosphate + cis-hexadec-9-enoyl-[acyl-carrier protein] (n-C16:1) -> acyl carrier protein + 1,2-dihexadec-9-enoyl-sn-glycerol 3-phosphate in the cytoplasm. 1-hexadec-7-enoyl-sn-glycerol 3-phosphate O-acyltransferase (n-C16:1) (EC 2.3.1.51), encoded by Paeniclostridium_sordellii_W3025__.RAST.CDS.659 or Paeniclostridium_sordellii_W3025__.RAST.CDS.693. MetaNetX MNXR81585.
- CTP + proton + 1,2-dihexadec-9-enoyl-sn-glycerol 3-phosphate -> CDP-1,2-dihexadec-9-enoylglycerol + Diphosphate in the cytoplasm. CDP-diacylglycerol synthetase (n-C16:1) (EC 2.7.7.41), encoded by Paeniclostridium_sordellii_W3025__.RAST.CDS.2147. MetaNetX MNXR68652.
- CDP-1,2-dihexadec-9-enoylglycerol + Glycerol 3-phosphate -> CMP + proton + Phosphatidylglycerophosphate (dihexadec-9-enoyl, n-C16:1) in the cytoplasm. Phosphatidylglycerol synthase (n-C16:1) (EC 2.7.8.5), encoded by Paeniclostridium_sordellii_W3025__.RAST.CDS.2160 or Paeniclostridium_sordellii_W3025__.RAST.CDS.1701. MetaNetX MNXR69697.
- 1-hexadec-9-enoyl-sn-glycerol 3-phosphate + Water -> Glycerol 3-phosphate + proton + Hexadecenoate (n-C16:1) in the cytoplasm. Lysophospholipase L1 (2-acylglycerophosphotidate, n-C16:1) (EC 3.1.1.5), encoded by Paeniclostridium_sordellii_W3025__.RAST.CDS.390. MetaNetX MNXR80380.
- Glycerol 3-phosphate + Octadecanoyl-ACP (n-C18:0ACP) -> 1-octadecanoyl-sn-glycerol 3-phosphate + acyl carrier protein in the cytoplasm. glycerol-3-phosphate acyltransferase (C18:0) (EC 2.3.1.15), encoded by Paeniclostridium_sordellii_W3025__.RAST.CDS.2512 and Paeniclostridium_sordellii_W3025__.RAST.CDS.2459. MetaNetX MNXR82926.
- 1-octadecanoyl-sn-glycerol 3-phosphate + Octadecanoyl-ACP (n-C18:0ACP) -> acyl carrier protein + 1,2-dioctadecanoyl-sn-glycerol 3-phosphate in the cytoplasm. 1-octadecanoyl-sn-glycerol 3-phosphate O-acyltransferase (n-C18:0) (EC 2.3.1.51), encoded by Paeniclostridium_sordellii_W3025__.RAST.CDS.659 or Paeniclostridium_sordellii_W3025__.RAST.CDS.693. MetaNetX MNXR81586.
- 1-octadecanoyl-sn-glycerol 3-phosphate + Water -> Glycerol 3-phosphate + proton + octadecanoate (n-C18:0) in the cytoplasm. Lysophospholipase L1 (2-acylglycerophosphotidate, n-C18:0) (EC 3.1.1.5), encoded by Paeniclostridium_sordellii_W3025__.RAST.CDS.390. MetaNetX MNXR69336.
- Glycerol 3-phosphate + cis-octadec-11-enoyl-[acyl-carrier protein] (n-C18:1) -> 1-octadec-11-enoyl-sn-glycerol 3-phosphate + acyl carrier protein in the cytoplasm. glycerol-3-phosphate acyltransferase (C18:1) (EC 2.3.1.15), encoded by Paeniclostridium_sordellii_W3025__.RAST.CDS.2512 and Paeniclostridium_sordellii_W3025__.RAST.CDS.2459. MetaNetX MNXR82928.
- 1-octadec-11-enoyl-sn-glycerol 3-phosphate + cis-octadec-11-enoyl-[acyl-carrier protein] (n-C18:1) -> acyl carrier protein + 1,2-dioctadec-11-enoyl-sn-glycerol 3-phosphate in the cytoplasm. 1-octadec-7-enoyl-sn-glycerol 3-phosphate O-acyltransferase (n-C18:1) (EC 2.3.1.51), encoded by Paeniclostridium_sordellii_W3025__.RAST.CDS.659 or Paeniclostridium_sordellii_W3025__.RAST.CDS.693. MetaNetX MNXR81588.
- CTP + proton + 1,2-dioctadec-11-enoyl-sn-glycerol 3-phosphate -> CDP-1,2-dioctadec-11-enoylglycerol + Diphosphate in the cytoplasm. CDP-diacylglycerol synthetase (n-C18:1) (EC 2.7.7.41), encoded by Paeniclostridium_sordellii_W3025__.RAST.CDS.2147. MetaNetX MNXR68654.
- CDP-1,2-dioctadec-11-enoylglycerol + Glycerol 3-phosphate -> CMP + proton + Phosphatidylglycerophosphate (dioctadec-11-enoyl, n-C18:1) in the cytoplasm. Phosphatidylglycerol synthase (n-C18:1) (EC 2.7.8.5), encoded by Paeniclostridium_sordellii_W3025__.RAST.CDS.2160 or Paeniclostridium_sordellii_W3025__.RAST.CDS.1701. MetaNetX MNXR69699.
- 1-octadec-11-enoyl-sn-glycerol 3-phosphate + Water -> Glycerol 3-phosphate + proton + octadecenoate (n-C18:1) in the cytoplasm. Lysophospholipase L1 (2-acylglycerophosphotidate, n-C18:1) (EC 3.1.1.5), encoded by Paeniclostridium_sordellii_W3025__.RAST.CDS.390. MetaNetX MNXR69337.
- fa4coa,Anteiso-C15:0 CoA Anteisopentadecanoyl-CoA + Glycerol 3-phosphate + proton -> 1-anteisopentadecanoyl-sn-glycerol 3-phosphate (12-methyl-tetradecanoyl, anteiso-C15) + Coenzyme A in the cytoplasm. anteisopentadecanoyl-glycerol-3-phosphate O-acyltransferase (EC 2.3.1.15), encoded by Paeniclostridium_sordellii_W3025__.RAST.CDS.2459 and Paeniclostridium_sordellii_W3025__.RAST.CDS.2512. MetaNetX MNXR28666.
- 1-anteisopentadecanoyl-sn-glycerol 3-phosphate (12-methyl-tetradecanoyl, anteiso-C15) + fa4coa,Anteiso-C15:0 CoA Anteisopentadecanoyl-CoA -> Coenzyme A + proton + 1,2-dianteisopentadecanoyl-sn-glycerol 3-phosphate (12-methyl-tetradecanoyl, anteiso-C15) in the cytoplasm. anteisopentadecanoyl-1-acylglycerol-3-phosphate O-acyltransferase (EC 2.3.1.51), encoded by Paeniclostridium_sordellii_W3025__.RAST.CDS.693 or Paeniclostridium_sordellii_W3025__.RAST.CDS.659. MetaNetX MNXR28675.
- CTP + proton + 1,2-dianteisopentadecanoyl-sn-glycerol 3-phosphate (12-methyl-tetradecanoyl, anteiso-C15) -> CDP-1,2-dianteisopentadecanoylglycerol (12-methyl-tetradecanoyl, anteiso-C15) + Diphosphate in the cytoplasm. anteisopentadecanoyl-phosphatidate cytidylyltransferase (EC 2.7.7.41), encoded by Paeniclostridium_sordellii_W3025__.RAST.CDS.2147. MetaNetX MNXR80505.
- CDP-1,2-dianteisopentadecanoylglycerol (12-methyl-tetradecanoyl, anteiso-C15) + Glycerol 3-phosphate -> CMP + proton + Phosphatidylglycerophosphate (12-methyl-tetradecanoyl, anteiso-C15) in the cytoplasm. anteisopentadecanoyl-CDPdiacylglycerolsn-glycerol-3-phosphate 3-phosphatidyltransferase (EC 2.7.8.5), encoded by Paeniclostridium_sordellii_W3025__.RAST.CDS.2160 or Paeniclostridium_sordellii_W3025__.RAST.CDS.1701. MetaNetX MNXR28720.
- fa12coa,Anteiso-C17:0 CoA Anteisoheptadecanoyl-CoA + Glycerol 3-phosphate -> 1-anteisoheptadecanoyl-sn-glycerol 3-phosphate (14-methyl-hexadecanoyl, anteiso-C17) + Coenzyme A in the cytoplasm. anteisoheptadecanoyl-glycerol-3-phosphate O-acyltransferase (EC 2.3.1.15), encoded by Paeniclostridium_sordellii_W3025__.RAST.CDS.2512 and Paeniclostridium_sordellii_W3025__.RAST.CDS.2459. MetaNetX MNXR28663.
- 1-anteisoheptadecanoyl-sn-glycerol 3-phosphate (14-methyl-hexadecanoyl, anteiso-C17) + fa12coa,Anteiso-C17:0 CoA Anteisoheptadecanoyl-CoA -> Coenzyme A + 1,2-dianteisoheptadecanoyl-sn-glycerol 3-phosphate (14-methyl-hexadecanoyl, anteiso-C17) in the cytoplasm. anteisoheptadecanoyl-1-acylglycerol-3-phosphate O-acyltransferase (EC 2.3.1.51), encoded by Paeniclostridium_sordellii_W3025__.RAST.CDS.659 or Paeniclostridium_sordellii_W3025__.RAST.CDS.693. MetaNetX MNXR28671.
- CTP + proton + 1,2-dianteisoheptadecanoyl-sn-glycerol 3-phosphate (14-methyl-hexadecanoyl, anteiso-C17) -> CDP-1,2-dianteisoheptadecanoylglycerol (14-methyl-hexadecanoyl, anteiso-C17) + Diphosphate in the cytoplasm. anteisoheptadecanoyl-phosphatidate cytidylyltransferase (EC 2.7.7.41), encoded by Paeniclostridium_sordellii_W3025__.RAST.CDS.2147. MetaNetX MNXR80502.
- CDP-1,2-dianteisoheptadecanoylglycerol (14-methyl-hexadecanoyl, anteiso-C17) + Glycerol 3-phosphate -> CMP + proton + Phosphatidylglycerophosphate (14-methyl-hexadecanoyl, anteiso-C17) in the cytoplasm. anteisoheptadecanoyl-CDPdiacylglycerolsn-glycerol-3-phosphate 3-phosphatidyltransferase (EC 2.7.8.5), encoded by Paeniclostridium_sordellii_W3025__.RAST.CDS.1701 or Paeniclostridium_sordellii_W3025__.RAST.CDS.2160. MetaNetX MNXR28717.
- Water + Phosphatidylglycerophosphate (14-methyl-hexadecanoyl, anteiso-C17) -> Phosphatidylglycerol (14-methyl-hexadecanoyl, anteiso-C17) + hydrogenphosphate in the cytoplasm. anteisoheptadecanoyl-Phosphatidylglycerophosphate phosphohydrolase (EC 3.1.3.27), no gene assigned. MetaNetX MNXR28723.